One subsystem of EMBL GEMs Mesorhizobium australicum B5P, a genome-scale metabolic model of Mesorhizobium australicum B5P: 99 reactions and 114 genes.
The model file names no subsystems; reactions are grouped by the subsystem or pathway that their identifiers have in BiGG, VMH, KEGG or MetaCyc, so a group may be only a fragment of its pathway.

1. 2-dehydro-D-gluconate reductase (NADH)
   H+ + Nicotinamide adenine dinucleotide - reduced + 2-Dehydro-D-gluconate => D-Gluconate + Nicotinamide adenine dinucleotide  (cytosol)
   Genes: WP_085462646.1

2. 5-dehydro-D-gluconate reductase, EC 1.1.1.69
   5-Dehydro-D-gluconate + H+ + Nicotinamide adenine dinucleotide phosphate - reduced <=> D-Gluconate + Nicotinamide adenine dinucleotide phosphate  (cytosol)
   Genes: WP_085463237.1

3. 2-dehydro-D-gluconate reductase (NADPH), EC 1.1.1.215
   H+ + Nicotinamide adenine dinucleotide phosphate - reduced + 2-Dehydro-D-gluconate => D-Gluconate + Nicotinamide adenine dinucleotide phosphate  (cytosol)
   Genes: WP_085462646.1

4. 2hh24dd hydratase
   H2O + 2-Hydroxyhepta-2-4-dienedioate => 2,4-Dihydroxyhept-2-enedioate  (cytosol)
   Genes: WP_085466678.1

5. 2,4-dihydroxyhept-2-ene-1,7-dioic acid aldolase, EC 4.1.2.52
   2,4-Dihydroxyhept-2-enedioate => Pyruvate + Succinic semialdehyde  (cytosol)
   Genes: WP_085466677.1 or (WP_085463291.1 and WP_085466677.1)

6. 2-dehydro-3-deoxy-6-phosphogalactonate aldolase, EC 4.1.2.55
   2-Dehydro-3-deoxy-D-galactonate 6-phosphate <=> Glyceraldehyde 3-phosphate + Pyruvate  (cytosol)
   Genes: WP_085463311.1

7. Methylisocitrate lyase, EC 4.1.3.30
   Methylisocitrate <=> Pyruvate + Succinate  (cytosol)
   Genes: WP_085462877.1 or WP_085463592.1

8. 3-oxoacid CoA-transferase (Succinyl-CoA: 3-methylbutanoate)
   Succinyl-CoA + 3-Methylbutanoic acid <=> Succinate + Isovaleryl-CoA  (cytosol)
   Genes: WP_085463782.1

9. 4-methyl-2-oxopentaoate dehydrogenase (ferredoxin)
   4-Methyl-2-oxopentanoate + Coenzyme A + Ferredoxin (oxidized form 4:2) <=> CO2 + H+ + Isovaleryl-CoA + Ferredoxin (reduced form 4:2)  (cytosol)

10. Pyruvate synthase
   2-Oxobutanoate + Coenzyme A + Ferredoxin (oxidized form 4:2) <=> CO2 + H+ + Propanoyl-CoA + Ferredoxin (reduced form 4:2)  (cytosol)

11. 2-methylcitrate synthase, EC 2.3.3.5
   H2O + Oxaloacetate + Propanoyl-CoA => 2-Methylcitrate + Coenzyme A + H+  (cytosol)
   Genes: WP_085462878.1

12. 2-methylcitrate dehydratase, EC 4.2.1.79
   2-Methylcitrate => Cis-2-Methylaconitate + H2O  (cytosol)
   Genes: WP_085462879.1

13. 2-methylisocitrate dehydratase, EC 4.2.1.99
   Cis-2-Methylaconitate + H2O <=> Methylisocitrate  (cytosol)
   Genes: WP_085467459.1

14. Propanoyl-CoA: succinate CoA-transferase, EC 2.8.3.1
   Propanoyl-CoA + Succinate => Propionate (n-C3:0) + Succinyl-CoA  (cytosol)
   Genes: WP_085463782.1

15. Acetate-CoA ligase (ADP-forming), EC 6.2.1.13
   ATP + Coenzyme A + Propionate (n-C3:0) => ADP + Phosphate + Propanoyl-CoA  (cytosol)
   Genes: WP_085467310.1

16. Phosphate acetyltransferase, EC 2.3.1.8
   Phosphate + Propanoyl-CoA => Coenzyme A + Propanoyl phosphate  (cytosol)

17. Propionate kinase, EC 2.7.2.15
   ADP + Propanoyl phosphate <=> ATP + Propionate (n-C3:0)  (cytosol)
   Genes: WP_085465929.1 or WP_085466186.1

18. Methylmalonyl-CoA mutase, EC 5.4.99.2
   Succinyl-CoA => (R)-Methylmalonyl-CoA  (cytosol)
   Genes: WP_085464591.1 and WP_085464592.1

19. Methylmalonyl-CoA epimerase, EC 5.1.99.1
   (R)-Methylmalonyl-CoA <=> (S)-Methylmalonyl-CoA  (cytosol)
   Genes: WP_085463341.1 or WP_085465368.1

20. 3-hydroxycinnamate hydroxylase, EC 1.14.13.127
   3-hydroxycinnamic acid + H+ + Nicotinamide adenine dinucleotide - reduced + O2 => 2,3-dihydroxicinnamic acid + H2O + Nicotinamide adenine dinucleotide  (cytosol)
   Genes: WP_085464044.1

21. 2,3-dihydroxycinnamate 1,2-dioxygenase, EC 1.13.11.16
   2,3-dihydroxicinnamic acid + O2 => H+ + 2-hydroxy-6-ketononatrienedioate  (cytosol)

22. 2-hydroxy-6-ketononotrienedioate hydrolase, EC 3.7.1.14
   H2O + 2-hydroxy-6-ketononatrienedioate => Fumarate + H+ + 2-Oxopent-4-enoate  (cytosol)
   Genes: WP_085463432.1 or WP_085466074.1

23. 2-oxopent-4-enoate hydratase, EC 4.2.1.80
   H2O + 2-Oxopent-4-enoate => 4-Hydroxy-2-oxopentanoate  (cytosol)
   Genes: WP_085466678.1 or WP_085467296.1

24. 4-hydroxy-2-oxopentanoate aldolase, EC 4.1.3.39
   4-Hydroxy-2-oxopentanoate => Acetaldehyde + Pyruvate  (cytosol)

25. Aldehyde dehydrogenase (acetaldehyde, NAD), EC 1.2.1.5
   Acetaldehyde + H2O + Nicotinamide adenine dinucleotide => Acetate + 2 H+ + Nicotinamide adenine dinucleotide - reduced  (cytosol)
   Genes: WP_085463441.1 or WP_085463876.1 or WP_085464164.1 or WP_085464308.1 or WP_085466701.1 or WP_085466803.1 or WP_085467126.1 or WP_085467543.1

26. 3-(3-hydroxy-phenyl)propionate hydroxylase, EC 1.14.13.127
   3-(3-hydroxy-phenyl)propionate + H+ + Nicotinamide adenine dinucleotide - reduced + O2 => 3-(2,3-Dihydroxyphenyl)propanoate + H2O + Nicotinamide adenine dinucleotide  (cytosol)
   Genes: WP_085464044.1

27. 2,3-dihydroxypheylpropionate 1,2-dioxygenase, EC 1.13.11.16
   3-(2,3-Dihydroxyphenyl)propanoate + O2 => H+ + 2-Hydroxy-6-oxonona-2,4-diene-1,9-dioate  (cytosol)

28. 2-hydroxy-6-ketonona-2,4-dienedioic acid hydrolase, EC 3.7.1.14
   H2O + 2-Hydroxy-6-oxonona-2,4-diene-1,9-dioate => H+ + 2-Oxopent-4-enoate + Succinate  (cytosol)
   Genes: WP_085463432.1 or WP_085466074.1

29. Arabinose-5-phosphate isomerase, EC 5.3.1.13
   D-Ribulose 5-phosphate <=> D-Arabinose 5-phosphate  (cytosol)
   Genes: WP_085466343.1

30. Adenosine hydrolase, EC 3.2.2.8
   Adenosine + H2O => Adenine + D-Ribose  (cytosol)
   Genes: WP_085464140.1 or WP_085466524.1

31. Ribokinase, EC 2.7.1.15
   ATP + D-Ribose => ADP + H+ + Alpha-D-Ribose 5-phosphate  (cytosol)
   Genes: WP_085463698.1 or WP_085465733.1 or WP_085467076.1

32. Phosphopentomutase, EC 5.4.2, 5.4.2.2, 5.4.2.7
   Alpha-D-Ribose 1-phosphate <=> Alpha-D-Ribose 5-phosphate  (cytosol)
   Genes: WP_085463614.1 or WP_085464567.1 or WP_085464573.1

33. Alcohol dehydrogenase (glycerol), EC 1.1.1.72
   D-Glyceraldehyde + H+ + Nicotinamide adenine dinucleotide - reduced <=> Glycerol + Nicotinamide adenine dinucleotide  (cytosol)
   Genes: WP_085465052.1 or WP_085466390.1

34. Glycerol kinase, EC 2.7.1.30
   ATP + Glycerol => ADP + Glycerol 3-phosphate + H+  (cytosol)
   Genes: WP_085467723.1

35. Glycerol-3-phosphate dehydrogenase (NADP), EC 1.1.1.94
   Glycerol 3-phosphate + Nicotinamide adenine dinucleotide phosphate <=> Dihydroxyacetone phosphate + H+ + Nicotinamide adenine dinucleotide phosphate - reduced  (cytosol)
   Genes: WP_085467367.1

36. Alcohol dehydrogenase (butanol), EC 1.1.1, 1.1.1.-
   Nicotinamide adenine dinucleotide + Butanol <=> Butanal + H+ + Nicotinamide adenine dinucleotide - reduced  (cytosol)
   Genes: WP_085466390.1

37. Aldehyde dehydrogenase (butanal, NAD)
   Butanal + H2O + Nicotinamide adenine dinucleotide => Butyrate (n-C4:0) + 2 H+ + Nicotinamide adenine dinucleotide - reduced  (cytosol)
   Genes: WP_085466701.1

38. Allantoate amidohydrolase, EC 3.5.3.9
   Allantoate + 2 H+ + 2 H2O => CO2 + 2 Ammonium + (-)-Ureidoglycolate  (cytosol)
   Genes: WP_085466645.1 or WP_085467893.1

39. L-fucose isomerase, EC 5.3.1.3
   D Arabinose <=> D-Ribulose  (cytosol)
   Genes: WP_085463735.1

40. Arginine deiminase, EC 3.5.3.6
   L-Arginine + H2O => L-Citrulline + Ammonium  (cytosol)
   Genes: WP_085463020.1 or WP_085465215.1

41. 3,5-cyclic-nucleotide phosphodiesterase
   H2O + Cyclic diguanosine monophosphate => H+ + 5-Phosphoguanylyl(3->5)guanosine  (cytosol)
   Genes: WP_085463180.1 or WP_085465674.1 or WP_085465691.1 or WP_085465998.1 or WP_085466020.1 or WP_085467783.1

42. Cytidine hydrolase, EC 3.2.2.8
   Cytidine + H2O => Cytosine + D-Ribose  (cytosol)
   Genes: WP_085463701.1 or WP_085464140.1 or WP_085466524.1 or WP_085466560.1

43. Dihydroxyacetone phosphotransferase, EC 2.7.1.121
   Dihydroxyacetone + Phosphoenolpyruvate => Dihydroxyacetone phosphate + Pyruvate  (cytosol)
   Genes: (WP_085462959.1 and WP_085466843.1 and WP_085467350.1 and WP_085467352.1 and WP_085467354.1) or (WP_085466843.1 and WP_085467350.1 and WP_085467352.1 and WP_085467353.1 and WP_085467354.1)

44. Deoxyribokinase, EC 2.7.1.15
   ATP + Deoxyribose => 2-Deoxy-D-ribose 5-phosphate + ADP + H+  (cytosol)
   Genes: WP_085463698.1

45. Deoxyribose-phosphate aldolase, EC 4.1.2.4
   2-Deoxy-D-ribose 5-phosphate => Acetaldehyde + Glyceraldehyde 3-phosphate  (cytosol)
   Genes: WP_085467532.1

46. Phosphopentomutase 2 (deoxyribose), EC 5.4.2.7
   2-Deoxy-D-ribose 1-phosphate <=> 2-Deoxy-D-ribose 5-phosphate  (cytosol)
   Genes: WP_085463614.1

47. Formyl-CoA Transferase, EC 2.8.3.16
   Formyl-CoA + Oxalate <=> Formate + Oxalyl-CoA  (cytosol)
   Genes: WP_085462793.1

48. Glycerol-2-phosphate phosphatase, EC 3.1.3.19
   Glycerol 2-phosphate + H2O => Glycerol + Phosphate  (cytosol)
   Genes: WP_085463910.1 or WP_085466966.1

49. Galactarate dehydratase, EC 4.2.1.42
   D-Galactarate => 5-Dehydro-4-deoxy-D-glucarate + H2O  (cytosol)
   Genes: WP_085463950.1

50. 5-dehydro-4-deoxyglucarate aldolase, EC 4.1.2.20
   5-Dehydro-4-deoxy-D-glucarate => 2-Hydroxy-3-oxopropanoate + Pyruvate  (cytosol)
   Genes: WP_085463453.1 or WP_085466365.1

51. Hydroxypyruvate isomerase, EC 5.3.1.22
   Hydroxypyruvate <=> 2-Hydroxy-3-oxopropanoate  (cytosol)
   Genes: WP_085466461.1

52. Tartronate semialdehyde reductase, EC 1.1.1.60
   2-Hydroxy-3-oxopropanoate + H+ + Nicotinamide adenine dinucleotide - reduced <=> (R)-Glycerate + Nicotinamide adenine dinucleotide  (cytosol)
   Genes: WP_085464766.1 or WP_085466661.1

53. Galactonate dehydratase, EC 4.2.1.6
   D-Galactonate => 2-Dehydro-3-deoxy-D-galactonate + H2O  (cytosol)
   Genes: WP_085463311.1 or WP_085466133.1

54. 2-dehydro-3-deoxygalactonokinase, EC 2.7.1.58
   2-Dehydro-3-deoxy-D-galactonate + ATP => 2-Dehydro-3-deoxy-D-galactonate 6-phosphate + ADP + H+  (cytosol)
   Genes: WP_085463310.1

55. Galactokinase, EC 2.7.1.6
   ATP + D-Galactose <=> ADP + Alpha-D-Galactose 1-phosphate + H+  (cytosol)

56. Aldose-1-epimerase, EC 5.1.3.3
   Beta D-Galactose => D-Galactose  (periplasm)
   Genes: WP_085466318.1

57. Glucuronate isomerase (D-glucuronate), EC 5.3.1.12
   D-Glucuronate <=> D-Fructuronate  (cytosol)
   Genes: WP_085463477.1

58. Mannonate oxidoreductase, EC 1.1.1.57
   D-Mannonate + Nicotinamide adenine dinucleotide <=> D-Fructuronate + H+ + Nicotinamide adenine dinucleotide - reduced  (cytosol)
   Genes: WP_085466503.1

59. Glucuronate isomerase (D-galacturonate), EC 5.3.1.12
   D-Galacturonate <=> D-Tagaturonate  (cytosol)
   Genes: WP_085463477.1

60. Hydroxypyruvate reductase (NADH), EC 1.1.1.81
   H+ + Hydroxypyruvate + Nicotinamide adenine dinucleotide - reduced => (R)-Glycerate + Nicotinamide adenine dinucleotide  (cytosol)
   Genes: WP_085462646.1 or WP_085463632.1 or WP_085466937.1

61. Hydroxypyruvate reductase (NADPH), EC 1.1.1.81
   H+ + Hydroxypyruvate + Nicotinamide adenine dinucleotide phosphate - reduced => (R)-Glycerate + Nicotinamide adenine dinucleotide phosphate  (cytosol)
   Genes: WP_085462646.1 or WP_085463632.1

62. Ketoinositol reductase
   Myo-Inositol + Nicotinamide adenine dinucleotide phosphate <=> H+ + Nicotinamide adenine dinucleotide phosphate - reduced + 2-Inosose  (cytosol)
   Genes: WP_085463354.1

63. Lactaldehyde dehydrogenase, EC 1.2.1.22
   H2O + L-Lactaldehyde + Nicotinamide adenine dinucleotide => 2 H+ + L-Lactate + Nicotinamide adenine dinucleotide - reduced  (cytosol)
   Genes: WP_085464164.1 or WP_085465052.1 or WP_085466701.1 or WP_085467853.1

64. Lacaldehyde reductase (S-propane-1,2-diol forming), EC 1.1.1.77
   H+ + L-Lactaldehyde + Nicotinamide adenine dinucleotide - reduced <=> (S)-Propane-1,2-diol + Nicotinamide adenine dinucleotide  (cytosol)
   Genes: WP_085462783.1

65. Maltodextrin glucosidase (maltoheptaose), EC 3.2.1.20
   H2O + Maltoheptaose => D-Glucose + Maltohexaose  (cytosol)
   Genes: WP_085464572.1

66. Xylose isomerase, EC 5.3.1.5
   D-Glucose <=> D-Fructose  (cytosol)
   Genes: WP_085466509.1

67. Hexokinase (D-fructose:ATP), EC 2.7.1.4
   ATP + D-Fructose => ADP + D-Fructose 6-phosphate + H+  (cytosol)
   Genes: WP_085464559.1

68. Mannose-6-phosphate isomerase, EC 5.3.1.8
   D-Mannose 6-phosphate <=> D-Fructose 6-phosphate  (cytosol)

69. Maltodextrin glucosidase (maltohexaose), EC 3.2.1.20
   H2O + Maltohexaose => D-Glucose + Maltopentaose  (cytosol)
   Genes: WP_085464572.1

70. Maltodextrin glucosidase (maltopentaose), EC 3.2.1.74
   H2O + Maltopentaose => D-Glucose + Maltotetraose  (cytosol)
   Genes: WP_085464572.1

71. Maltodextrin glucosidase (maltotetraose)
   H2O + Maltotetraose => D-Glucose + Maltotriose  (cytosol)
   Genes: WP_085464572.1

72. Maltodextrin glucosidase (maltotriose), EC 3.2.1.20
   H2O + Maltotriose => D-Glucose + Maltose  (cytosol)
   Genes: WP_085464572.1

73. Maltose trehalose isomerase, EC 5.4.99.16
   Trehalose <=> Maltose  (cytosol)

74. D-mannonate hydrolyase, EC 4.2.1.8
   D-Mannonate => 2-Dehydro-3-deoxy-D-gluconate + H2O  (cytosol)
   Genes: WP_085466504.1

75. 2-dehydro-3-deoxygluconokinase, EC 2.7.1.45
   2-Dehydro-3-deoxy-D-gluconate + ATP => 2-Dehydro-3-deoxy-D-gluconate 6-phosphate + ADP + H+  (cytosol)
   Genes: WP_085465726.1

76. Ring 1,2-phenylacetyl-CoA epoxidase (NADPH)
   H+ + Nicotinamide adenine dinucleotide phosphate - reduced + O2 + Phenylacetyl-CoA => H2O + Nicotinamide adenine dinucleotide phosphate + Ring 1,2-epoxyphenylacetyl-CoA  (cytosol)

77. Ring 1,2-epoxyphenylacetyl-CoA isomerase (oxepin-CoA forming)
   Ring 1,2-epoxyphenylacetyl-CoA <=> 2-oxepin-2(3H)-ylideneacetyl-CoA  (cytosol)
   Genes: WP_085464032.1

78. Oxepin-CoA hydrolase/ 3-oxo-5,6-dehydrosuberyl-CoA semialdehyde dehydrogenase (NADP+)
   2-oxepin-2(3H)-ylideneacetyl-CoA + 2 H2O + Nicotinamide adenine dinucleotide phosphate => 3-oxo-5,6-dehydrosuberyl-CoA + 2 H+ + Nicotinamide adenine dinucleotide phosphate - reduced  (cytosol)
   Genes: WP_085466647.1 or WP_085466787.1

79. 3-oxo-5,6-dehydrosuberyl-CoA thiolase, EC 2.3.1.223
   3-oxo-5,6-dehydrosuberyl-CoA + Coenzyme A => 2,3-dehydroadipyl-CoA + Acetyl-CoA  (cytosol)
   Genes: WP_085464032.1 and WP_085466498.1

80. 2,3-dehydroadipyl-CoA hydratase, EC 4.2.1.17
   2,3-dehydroadipyl-CoA + H2O <=> (3S)-3-Hydroxyadipyl-CoA  (cytosol)
   Genes: WP_085466181.1 or WP_085466649.1 or WP_085466759.1

81. 3-hydroxyadipyl-CoA dehydrogenase (NAD+), EC 1.1.1.35
   (3S)-3-Hydroxyadipyl-CoA + Nicotinamide adenine dinucleotide <=> H+ + Nicotinamide adenine dinucleotide - reduced + 3-Oxoadipyl-CoA  (cytosol)

82. Phosphoglycolate phosphatase, EC 3.1.3.18
   2-Phosphoglycolate + H2O => Glycolate + Phosphate  (cytosol)
   Genes: WP_085462748.1 or WP_085463383.1 or WP_085464064.1

83. Glycolate oxidase
   Glycolate + Ubiquinone-8 => Glyoxylate + Ubiquinol-8  (cytosol)
   Genes: (WP_085464225.1 and WP_085464228.1) or (WP_085464225.1 and WP_085464228.1 and WP_085464232.1)

84. Glycolate oxidase
   Glycolate + Menaquinone 8 => Glyoxylate + Menaquinol 8  (cytosol)
   Genes: (WP_085464225.1 and WP_085464228.1) or (WP_085464225.1 and WP_085464228.1 and WP_085464232.1)

85. Glycolate oxidase
   2-Demethylmenaquinone 8 + Glycolate => 2-Demethylmenaquinol 8 + Glyoxylate  (cytosol)
   Genes: (WP_085464225.1 and WP_085464228.1) or (WP_085464225.1 and WP_085464228.1 and WP_085464232.1)

86. Phosphoglucomutase, EC 5.4.2.5
   D-Glucose 1-phosphate <=> D-Glucose 6-phosphate  (cytosol)
   Genes: WP_085463600.1 or WP_085464123.1 or WP_085464499.1 or WP_085464573.1

87. Alpha,alpha-trehalose-phosphate synthase (UDP-forming), EC 2.4.1.15
   D-Glucose 6-phosphate + UDPglucose => H+ + Alpha,alpha'-Trehalose 6-phosphate + UDP  (cytosol)
   Genes: WP_085465931.1

88. Trehalose-6-phosphate hydrolase, EC 3.2.1.93
   H2O + Alpha,alpha'-Trehalose 6-phosphate => D-Glucose 6-phosphate + D-Glucose  (cytosol)
   Genes: WP_085464572.1

89. Trehalose-phosphatase, EC 3.1.3.12
   H2O + Alpha,alpha'-Trehalose 6-phosphate => Phosphate + Trehalose  (cytosol)
   Genes: WP_085465929.1 or WP_085465931.1

90. Phosphomannomutase, EC 5.4.2.8
   D-Mannose 1-phosphate <=> D-Mannose 6-phosphate  (cytosol)
   Genes: WP_085464573.1

91. Sucrose hydrolyzing enzyme, EC 3.2.1.48
   H2O + Sucrose => D-Fructose + D-Glucose  (cytosol)
   Genes: WP_085464572.1

92. UDPglucose 4-epimerase, EC 5.1.3.2
   UDPglucose <=> UDPgalactose  (cytosol)
   Genes: WP_085464115.1 or WP_085464352.1 or WP_085464549.1 or WP_085465256.1 or WP_085466149.1

93. Uridine hydrolase, EC 3.2.2.3
   H2O + Uridine => D-Ribose + Uracil  (cytosol)
   Genes: WP_085463701.1 or WP_085464140.1 or WP_085466524.1 or WP_085466560.1

94. Xylose isomerase, EC 5.3.1.5
   D-Xylose <=> D-Xylulose  (cytosol)
   Genes: WP_085466509.1

95. Xylulokinase, EC 2.7.1.17
   ATP + D-Xylulose => ADP + H+ + D-Xylulose 5-phosphate  (cytosol)
   Genes: WP_085466510.1

96. Gamma-glutamyl-gamma aminobutyric acid dehydrogenase, EC 1.2.1.-
   Gamma-glutamyl-gamma-butyraldehyde + H2O + Nicotinamide adenine dinucleotide phosphate <=> Gamma-glutamyl-gamma aminobutyric acid + 2 H+ + Nicotinamide adenine dinucleotide phosphate - reduced  (cytosol)
   Genes: WP_085464164.1

97. Gamma-glutamyl-gamma-aminobutyric acid hydrolase, EC 3.5.1.94
   Gamma-glutamyl-gamma aminobutyric acid + H2O => 4-Aminobutanoate + L-Glutamate  (cytosol)
   Genes: WP_085463874.1

98. Gamma glutamyl putrescine synthase, EC 6.3.1.11
   ATP + L-Glutamate + Putrescine => ADP + Gamma-glutamyl-putrescine + H+ + Phosphate  (cytosol)
   Genes: WP_085466457.1

99. Gamma glutamyl putrescine oxidase
   Gamma-glutamyl-putrescine + H2O + O2 => Gamma-glutamyl-gamma-butyraldehyde + Hydrogen peroxide + Ammonium  (cytosol)
   Genes: WP_085464171.1

Genes: WP_085462646.1, WP_085466678.1, WP_085464044.1, WP_085463237.1, WP_085466343.1, WP_085467310.1, WP_085464140.1, WP_085466524.1, WP_085465052.1, WP_085466390.1, WP_085463441.1, WP_085463876.1, WP_085464164.1, WP_085464308.1, WP_085466701.1, WP_085466803.1, WP_085467126.1, WP_085467543.1, WP_085466645.1, WP_085467893.1, WP_085463735.1, WP_085463020.1, WP_085465215.1, WP_085463180.1, WP_085465674.1, WP_085465691.1, WP_085465998.1, WP_085466020.1, WP_085467783.1, WP_085463701.1, WP_085466560.1, WP_085463310.1, WP_085465726.1, WP_085463311.1, WP_085466181.1, WP_085466649.1, WP_085466759.1, WP_085462959.1, WP_085466843.1, WP_085467350.1, WP_085467352.1, WP_085467354.1, WP_085467353.1, WP_085466677.1, WP_085463291.1, WP_085463698.1, WP_085467532.1, WP_085462793.1, WP_085463910.1, WP_085466966.1, WP_085467367.1, WP_085463950.1, WP_085466133.1, WP_085466318.1, WP_085463874.1, WP_085464171.1, WP_085466457.1, WP_085463453.1, WP_085466365.1, WP_085464225.1, WP_085464228.1, WP_085464232.1, WP_085467723.1, WP_085463477.1, WP_085464559.1, WP_085463432.1, WP_085466074.1, WP_085466461.1, WP_085463632.1, WP_085466937.1, WP_085463354.1, WP_085467853.1, WP_085462783.1, WP_085466503.1, WP_085462879.1, WP_085462877.1, WP_085463592.1, WP_085462878.1, WP_085467459.1, WP_085464572.1, WP_085463341.1, WP_085465368.1, WP_085464591.1, WP_085464592.1, WP_085466504.1, WP_085463782.1, WP_085467296.1, WP_085466647.1, WP_085466787.1, WP_085464032.1, WP_085466498.1, WP_085462748.1, WP_085463383.1, WP_085464064.1, WP_085463600.1, WP_085464123.1, WP_085464499.1, WP_085464573.1, WP_085465929.1, WP_085466186.1, WP_085463614.1, WP_085464567.1, WP_085465733.1, WP_085467076.1, WP_085465931.1, WP_085464766.1, WP_085466661.1, WP_085464115.1, WP_085464352.1, WP_085464549.1, WP_085465256.1, WP_085466149.1, WP_085466509.1, WP_085466510.1

Subsystem: Alternate Carbon Metabolism